Pathway: Cyanoamino acid metabolism - Leptolyngbya sp. NIES-3755
KEGG pathway len00460
Organism: Leptolyngbya sp. NIES-3755 (Prokaryotes > Bacteria > Cyanobacteriota > Leptolyngbya)
Projected from a reference pathway through KEGG orthologs, so not all of it need apply to this organism.
Class: Metabolism > Metabolism of other amino acids

Reactions
  Formamide => Ammonia. Formamide + H2O <=> Formate + Ammonia (R00524, EC 3.5.1.49). Catalysed by formamidase: LEP3755_04090, LEP3755_13120.
  alpha-Aminopropiononitrile => Alanine. alpha-Aminopropiononitrile + 2 H2O <=> Alanine + Ammonia (R03542, EC 3.5.5.1). Catalysed by nitrilase: LEP3755_02220.
  gamma-Amino-gamma-cyanobutanoate => Glutamate. gamma-Amino-gamma-cyanobutanoate + 2 H2O <=> Glutamate + Ammonia (R01887, EC 3.5.5.1). Catalysed by nitrilase: LEP3755_02220.
  L-Asparagine => L-Aspartate. L-Asparagine + H2O <=> L-Aspartate + Ammonia (R00485, EC 3.5.1.1). Catalysed by L-asparaginase: LEP3755_43590; L-asparaginase / beta-aspartyl-peptidase: LEP3755_29710.
  3-Cyano-L-alanine => gamma-Glutamyl-beta-cyanoalanine. 3-Cyano-L-alanine + L-Glutamate <=> gamma-Glutamyl-beta-cyanoalanine + H2O (R03970, EC 2.3.2.2). Catalysed by gamma-glutamyltranspeptidase / glutathione hydrolase: LEP3755_57020, LEP3755_57030, LEP3755_23070.
  3-Aminopropiononitrile => gamma-Glutamyl-beta-aminopropiononitrile. 3-Aminopropiononitrile + L-Glutamate <=> gamma-Glutamyl-beta-aminopropiononitrile + H2O (R03971, EC 2.3.2.2). Catalysed by gamma-glutamyltranspeptidase / glutathione hydrolase: LEP3755_57020, LEP3755_57030, LEP3755_23070.
  Dhurrin => (S)-4-Hydroxymandelonitrile. Dhurrin + H2O <=> (S)-4-Hydroxymandelonitrile + beta-D-Glucose (R10035, EC 3.2.1.21). Catalysed by beta-glucosidase: LEP3755_24770; beta-glucosidase: LEP3755_54850.
  Glycine <=> L-Serine. 5,10-Methylenetetrahydrofolate + Glycine + H2O <=> Tetrahydrofolate + L-Serine (R00945, EC 2.1.2.1). Catalysed by glycine hydroxymethyltransferase: LEP3755_41580.
  Prunasin => Mandelonitrile. Prunasin + H2O <=> Mandelonitrile + D-Glucose (R02558, EC 3.2.1.21). Catalysed by beta-glucosidase: LEP3755_24770; beta-glucosidase: LEP3755_54850.
  Amygdalin => Prunasin. Prunasin + D-Glucose <=> Amygdalin + H2O (R02985, EC 3.2.1.21). Catalysed by beta-glucosidase: LEP3755_24770; beta-glucosidase: LEP3755_54850.
  Lotaustralin => (2R)-2-Hydroxy-2-methylbutanenitrile. Lotaustralin + H2O <=> (2R)-2-Hydroxy-2-methylbutanenitrile + beta-D-Glucose (R10039, EC 3.2.1.21). Catalysed by beta-glucosidase: LEP3755_24770; beta-glucosidase: LEP3755_54850.
  Linamarin => Acetone cyanohydrin. Linamarin + H2O <=> Acetone cyanohydrin + beta-D-Glucose (R10040, EC 3.2.1.21). Catalysed by beta-glucosidase: LEP3755_24770; beta-glucosidase: LEP3755_54850.
